# Protein homeostasis > ubiquitin-proteasome system > ubiquitin-fold protein conjugation > SUMO conjugation (sumoylation) > SUMO activating E1 heterodimer > small component SAE1

Organism: Brachypodium distachyon
Source: MapMan bin assignment (PLAZA 5.0)

Genes assigned to this bin (1):
- LOC100842795 (SUMO-activating enzyme subunit 1A)

Identifier: 19.2.2.2.2.1
Parent bin: Protein homeostasis > ubiquitin-proteasome system > ubiquitin-fold protein conjugation > SUMO conjugation (sumoylation) > SUMO activating E1 heterodimer
